Organism: Punica granatum
Source: MapMan bin assignment (PLAZA 5.0)

Genes assigned to this bin (2):
- PGR031G3877
- PGR102G1045

MapMan bin: Cellular respiration > oxidative phosphorylation > cytochrome c oxidase complex > core components > component COX5b
Identifier: 2.4.5.1.4
Parent bin: Cellular respiration > oxidative phosphorylation > cytochrome c oxidase complex > core components
